Flp/Tad pili in Catalinimonas niigatensis NBRC 109829

Genome GCF_030506285.1 (Bacteroidota); 1 of 12 orthologous groups present.

- TadD, Flp/Tad pilus assembly pilotin TadD, contains TPR repeats (COG5010): PZB72_RS02095 (WP_302253693.1, 245 aa), PZB72_RS19390 (WP_302249843.1, 390 aa), PZB72_RS25280 (WP_302251805.1, 398 aa)
Not found in this genome: CpaA (COG4960), CpaB (COG3745), CpaC (COG4964), CpaE (COG4963), CpaF (COG4962), Flp (COG3847), RcpB (COG6008), TadB (COG4965), TadC (COG2064), TadE (COG4961), TadF (COG6007)
